Gut microbiome atlas model msp_0784: Chloroalkane and chloroalkene degradation
Organism: unclassified Ruminococcaceae (metagenomic species pangenome msp_0784)
3 reactions.
The model file names no subsystems; reactions are grouped by the subsystem or pathway that their identifiers have in BiGG, VMH, KEGG or MetaCyc, so a group may be only a fragment of its pathway.

1. rxn06926, EC 1.18.6.1
   H2O + ATP + H+ + Ethyne + Reducedferredoxin <=> ADP + Phosphate + Ethylene + Oxidizedferredoxin  (cytosol)

2. trans-3-Chloro-2-propene-1-ol:NAD+ oxidoreductase, EC 1.1.1.1
   NAD + trans-3-Chloro-2-propene-1-ol <=> NADH + H+ + 3-Chloroallyl aldehyde  (cytosol)

3. cis-3-Chloro-2-propene-1-ol:NAD+ oxidoreductase, EC 1.1.1.1
   NAD + cis-3-Chloro-2-propene-1-ol <=> NADH + H+ + cis-3-Chloroallyl aldehyde  (cytosol)